Thiamine diphosphate biosynthesis in Cryobacterium cheniae

Class: Cofactor biosynthesis. Proteins placed by automatic annotation (unreviewed entries).

Sub-pathway: thiamine diphosphate from thiamine phosphate
Step 1 of 1: thiamine-phosphate kinase (EC 2.7.4.16). Genes: thiL (E3T23_05760, A0A4R8XTK4)
  thiamine phosphate + ATP = thiamine diphosphate + ADP [RHEA:15913]
